# Ascorbate and aldarate metabolism - Solidesulfovibrio magneticus
KEGG pathway dma00053
Organism: Solidesulfovibrio magneticus (Prokaryotes > Bacteria > Thermodesulfobacteriota > Solidesulfovibrio)
Derived from the reference map by orthology, which does not show that the pathway is active here.
Class: Metabolism > Carbohydrate metabolism

[UDP-GlcA/GalA biosynthesis, UDP-Glc => UDP-GlcA => UDP-GalA (module M00999, complete in this genome)]
(1) UDP-glucose => UDP-glucuronate. UDP-glucose + H2O + 2 NAD+ <=> UDP-glucuronate + 2 NADH + 2 H+ (R00286, EC 1.1.1.22). Catalysed by UDPglucose 6-dehydrogenase: rkpK (DMR_27530).
(2) UDP-glucuronate <=> UDP-D-galacturonate (R01385, EC 5.1.3.6). Catalysed by UDP-glucuronate 4-epimerase: DMR_00110.

[Modules complete in this genome]
UDP-GlcA/GalA biosynthesis, UDP-Glc => UDP-GlcA => UDP-GalA (M00999)
